CTP biosynthesis via de novo pathway in Coniosporium apollinis CBS 100218

Class: Pyrimidine metabolism. Proteins placed by automatic annotation (unreviewed entries).

Sub-pathway: CTP from UDP
Step 2 of 2: CTP synthase (glutamine hydrolyzing) (EC 6.3.4.2). Genes: W97_07636 (R7Z2Q7)
  UTP + L-glutamine + ATP + H2O = CTP + L-glutamate + ADP + phosphate + 2 H(+) [RHEA:26426]
